Organism: Aegilops tauschii
Source: MapMan bin assignment (PLAZA 5.0)

Genes assigned to this bin (6):
AET2Gv20049600, AET1Gv20296400, AET6Gv20453800, AET7Gv21330600, AET2Gv20050700, AET7Gv21329900

MapMan bin: Phytohormone action > gibberellin > biosynthesis > ent-copalyl diphosphate synthase
Identifier: 11.6.1.1
Parent bin: Phytohormone action > gibberellin > biosynthesis
